Fatty acid biosynthesis in Fontibacillus phaseoli

Class: Lipid metabolism. Proteins placed by automatic annotation (unreviewed entries).

Member: beta-ketoacyl-[acyl-carrier-protein] synthase III (EC 2.3.1.180); branched-chain beta-ketoacyl-[acyl-carrier-protein] synthase (EC 2.3.1.300). Genes: fabH (DFP94_11540, A0A369B4B8), fabH (DFP94_102107, A0A369BIF1)
  malonyl-[ACP] + acetyl-CoA + H(+) = 3-oxobutanoyl-[ACP] + CO2 + CoA [RHEA:12080]
  2-methylpropanoyl-CoA + malonyl-[ACP] + H(+) = 4-methyl-3-oxopentanoyl-[ACP] + CO2 + CoA [RHEA:42268]
  3-methylbutanoyl-CoA + malonyl-[ACP] + H(+) = 5-methyl-3-oxohexanoyl-[ACP] + CO2 + CoA [RHEA:42272]
  (2S)-2-methylbutanoyl-CoA + malonyl-[ACP] + H(+) = (4S)-4-methyl-3-oxohexanoyl-[ACP] + CO2 + CoA [RHEA:42276]
Member: 3-oxoacyl-[acyl-carrier-protein] reductase (EC 1.1.1.100). Genes: DFP94_102105 (A0A369BL65)
  a (3R)-hydroxyacyl-[ACP] + NADP(+) = a 3-oxoacyl-[ACP] + NADPH + H(+) [RHEA:17397]
Member: trans-2-enoyl-CoA reductase (NAD(+)) (EC 1.3.1.44). Genes: fabV (DFP94_102537, A0A369BMC9)
  a 2,3-saturated acyl-CoA + NAD(+) = a (2E)-enoyl-CoA + NADH + H(+) [RHEA:18177]
Member: beta-ketoacyl-[acyl-carrier-protein] synthase I (EC 2.3.1.41); beta-ketoacyl-[acyl-carrier-protein] synthase II (EC 2.3.1.179). Genes: DFP94_102167 (A0A369BJV8), DFP94_102103 (A0A369BL89)
  a fatty acyl-[ACP] + malonyl-[ACP] + H(+) = a 3-oxoacyl-[ACP] + holo-[ACP] + CO2 [RHEA:22836]
  (9Z)-hexadecenoyl-[ACP] + malonyl-[ACP] + H(+) = 3-oxo-(11Z)-octadecenoyl-[ACP] + holo-[ACP] + CO2 [RHEA:55040]
Other members. Genes: acpP (DFP94_102104, A0A369BLM1), DFP94_101741 (A0A369BRS7)
